Organism: Aquilegia oxysepala
Source: MapMan bin assignment (PLAZA 5.0)

Genes assigned to this bin (2):
- Aqoxy7G00519
- Aqoxy7G03395

MapMan bin: Protein modification > phosphorylation > TKL protein kinase superfamily > receptor-like protein kinase (RLCK-XI)
Identifier: 18.4.1.41
Parent bin: Protein modification > phosphorylation > TKL protein kinase superfamily
